Organism: Anthoceros agrestis
Source: MapMan bin assignment (PLAZA 5.0)

Genes assigned to this bin (1):
- AagrBONN_evm.TU.Sc2ySwM_228.3734

MapMan bin: Amino acid metabolism > biosynthesis > glutamate family > glutamate-derived amino acids > proline > main pathway > pyrroline-5-carboxylate synthetase
Identifier: 4.1.1.1.4.1.1
Parent bin: Amino acid metabolism > biosynthesis > glutamate family > glutamate-derived amino acids > proline > main pathway
